# DNA damage response > photoreactivation > 6-4-type photolyase (UVR3)

Organism: Pisum sativum
Source: MapMan bin assignment (PLAZA 5.0)

Genes assigned to this bin (1):
- Psat7g254920

Identifier: 14.9.1
Parent bin: DNA damage response > photoreactivation
